Phosphatidylglycerol biosynthesis in Gracilibacillus ureilyticus

Class: Phospholipid metabolism. Proteins placed by automatic annotation (unreviewed entries).

Sub-pathway: phosphatidylglycerol from CDP-diacylglycerol
Step 1 of 2: CDP-diacylglycerol--glycerol-3-phosphate 1-phosphatidyltransferase (EC 2.7.8.5). Genes: SAMN04487944_101165 (A0A1H9LAF8)
  a CDP-1,2-diacyl-sn-glycerol + sn-glycerol 3-phosphate = a 1,2-diacyl-sn-glycero-3-phospho-(1'-sn-glycero-3'-phosphate) + CMP + H(+) [RHEA:12593]
